Glycolysis in Cryobacterium luteum

Class: Carbohydrate degradation. Proteins placed by automatic annotation (unreviewed entries).

Sub-pathway: D-glyceraldehyde 3-phosphate and glycerone phosphate from D-glucose
Step 2 of 4: glucose-6-phosphate isomerase (EC 5.3.1.9). Genes: pgi (E3O10_05810, A0A1H8D382)
  alpha-D-glucose 6-phosphate = beta-D-fructose 6-phosphate [RHEA:11816]
Step 3 of 4: 6-phosphofructokinase (EC 2.7.1.11). Genes: pfkA (E3O10_04280, A0A1H8FUU9), pfkA (E3O10_06580, A0A1H8LGD0)
  beta-D-fructose 6-phosphate + ATP = beta-D-fructose 1,6-bisphosphate + ADP + H(+) [RHEA:16109]
Step 4 of 4: fructose-bisphosphate aldolase (EC 4.1.2.13). Genes: fbaA (E3O10_07980, A0A1H8DUU7)
  beta-D-fructose 1,6-bisphosphate = D-glyceraldehyde 3-phosphate + dihydroxyacetone phosphate [RHEA:14729]

Sub-pathway: D-glyceraldehyde 3-phosphate from glycerone phosphate
Step 1 of 1: triose-phosphate isomerase (EC 5.3.1.1). Genes: tpiA (E3O10_05775, A0A5F0D8C5)
  D-glyceraldehyde 3-phosphate = dihydroxyacetone phosphate [RHEA:18585]

Sub-pathway: pyruvate from D-glyceraldehyde 3-phosphate
Step 2 of 5: phosphoglycerate kinase (EC 2.7.2.3). Genes: pgk (E3O10_05770, A0A1H8D1Y9)
  (2R)-3-phosphoglycerate + ATP = (2R)-3-phospho-glyceroyl phosphate + ADP [RHEA:14801]
Step 3 of 5: phosphoglycerate mutase (2,3-diphosphoglycerate-dependent) (EC 5.4.2.11); phosphoglycerate mutase (2,3-diphosphoglycerate-independent) (EC 5.4.2.12). Genes: gpmA (E3O10_16970, A0A1H8KZ47)
  (2R)-2-phosphoglycerate = (2R)-3-phosphoglycerate [RHEA:15901]
Step 4 of 5: phosphopyruvate hydratase (EC 4.2.1.11). Genes: eno (E3O10_07110, A0A1H8IX09)
  (2R)-2-phosphoglycerate = phosphoenolpyruvate + H2O [RHEA:10164]
Step 5 of 5: pyruvate kinase (EC 2.7.1.40). Genes: pyk (E3O10_05655, A0A1H8D0S9)
  pyruvate + ATP = phosphoenolpyruvate + ADP + H(+) [RHEA:18157]

Not placed at a step:
Other members. Genes: E3O10_10480 (A0A1H8C840)
